Organism: Eragrostis tef
Source: PlantRegMap
Method: promoter motif matches that lie in conserved elements or pass the FunTFBS conservation filter

Targets with a functional binding site (FunTFBS) (2):
maker-scaffold2606-augustus-gene-0.27, maker-scaffold7005-augustus-gene-0.34

Targets with a motif in a conserved element (23):
augustus_masked-scaffold1008-abinit-gene-1.3, augustus_masked-scaffold2717-abinit-gene-1.1, augustus_masked-scaffold3430-abinit-gene-1.6, augustus_masked-scaffold5482-abinit-gene-1.0, augustus_masked-scaffold6384-abinit-gene-0.4, maker-scaffold1034-augustus-gene-1.27, maker-scaffold1119-snap-gene-0.43, maker-scaffold11605-snap-gene-0.47, maker-scaffold1493-snap-gene-0.45, maker-scaffold2355-snap-gene-0.29, maker-scaffold2640-snap-gene-0.52, maker-scaffold2717-augustus-gene-1.18, maker-scaffold324-augustus-gene-0.24, maker-scaffold324-snap-gene-0.36, maker-scaffold3368-augustus-gene-1.30, maker-scaffold3430-augustus-gene-1.46, maker-scaffold3775-augustus-gene-0.25, maker-scaffold4452-augustus-gene-1.43, maker-scaffold5482-snap-gene-1.63, maker-scaffold5783-augustus-gene-0.47, maker-scaffold6384-augustus-gene-0.29, maker-scaffold8213-augustus-gene-0.39, snap_masked-scaffold5373-abinit-gene-1.14

Regulon: maker-scaffold9320-augustus-gene-0.30 targets
